Pentose phosphate pathway in Pacificitalea manganoxidans

Class: Carbohydrate degradation. Proteins placed by automatic annotation (unreviewed entries).

Sub-pathway: D-ribose 5-phosphate from D-ribulose 5-phosphate (non-oxidative stage)
Step 1 of 1: ribose-5-phosphate isomerase (EC 5.3.1.6). Genes: rpiA (CBW24_05295, A0A291LXQ6)
  aldehydo-D-ribose 5-phosphate = D-ribulose 5-phosphate [RHEA:14657]

Sub-pathway: D-glyceraldehyde 3-phosphate and beta-D-fructose 6-phosphate from D-ribose 5-phosphate and D-xylulose 5-phosphate (non-oxidative stage)
Step 2 of 3: transaldolase (EC 2.2.1.2). Genes: tal (CBW24_02290, A0A291LW74)
  D-sedoheptulose 7-phosphate + D-glyceraldehyde 3-phosphate = D-erythrose 4-phosphate + beta-D-fructose 6-phosphate [RHEA:17053]

Sub-pathway: D-ribulose 5-phosphate from D-glucose 6-phosphate (oxidative stage)
Step 1 of 3: glucose-6-phosphate dehydrogenase (NADP(+)) (EC 1.1.1.49); glucose-6-phosphate dehydrogenase [NAD(P)(+)] (EC 1.1.1.363). Genes: zwf (CBW24_11290, A0A291M0K7)
  D-glucose 6-phosphate + NADP(+) = 6-phospho-D-glucono-1,5-lactone + NADPH + H(+) [RHEA:15841]
Step 2 of 3: 6-phosphogluconolactonase (EC 3.1.1.31). Genes: pgl (CBW24_11285, A0A291M0S9)
  6-phospho-D-glucono-1,5-lactone + H2O = 6-phospho-D-gluconate + H(+) [RHEA:12556]
